Prephenate biosynthesis in Pseudomonas eucalypticola

Class: Metabolic intermediate biosynthesis. Proteins placed by automatic annotation (unreviewed entries).

Sub-pathway: prephenate from chorismate
Step 1 of 1: chorismate mutase (EC 5.4.99.5). Genes: HWQ56_02020 (A0A7D5D4V0)
  chorismate = prephenate [RHEA:13897]
Step 1 of 1: chorismate mutase (EC 5.4.99.5); prephenate dehydratase (EC 4.2.1.51). Genes: pheA (HWQ56_21415, A0A7D5D8G3)
  chorismate = prephenate [RHEA:13897]
  prephenate + H(+) = 3-phenylpyruvate + CO2 + H2O [RHEA:21648]
